acyl carrier protein metabolism

Organism: Oropetium thomaeum
Source: OthomaeumCyc enzyme list, placed on PMN pathways by enzyme name (computationally predicted pathway/genome database)

Identifier: PWY-6012
Synonyms: [acp] metabolism; ACP metabolism
Pathway class: Protein Modification
Evidence in the reference record: experimental

Summary (from the reference record of this pathway):
All polyketide synthases, fatty-acid synthases and non-ribosomal peptide synthases require post-translational modification of their constituent acyl-carrier-protein (ACP) domains to become catalytically active. The inactive apo-proteins are converted into their active holo-forms by transfer of the 4'-phosphopantetheine moiety of coenzyme A to the side chain hydroxy group of a conserved serine residue in each ACP domain. The human 4'-phosphopantetheinyl transferase enzyme can activate both the ACP domain of the human cytosolic multifunctional fatty acid synthase and that associated with human mitochondria as well as peptidyl-carrier and acyl-carrier proteins from prokaryotes [PMID 12815048]. In yeast, on the other hand, three different enzymes catalyze the activation of different ACP proteins. Removal of the 4-phosphopantetheinyl moiety from holo-ACP is carried out by EC 3.1.4.14, acyl carrier protein phosphodiesterase. The enzyme from E. coli has been characterized, and found not to be essential for growth. Its physiological role of is unknown [PMID 16107329].

Reaction steps:
1. all holo-acyl carrier proteins + H2O => 4'-phosphopantetheine + all apo-acyl carrier proteins + H+ (EC 3.1.4.14; 3.1.4.14-RXN)
   no enzyme is linked to this step in the database
   follows step 2
2. all apo-acyl carrier proteins + coenzyme A => adenosine 3',5'-bisphosphate + all holo-acyl carrier proteins + H+ (EC 2.7.8.7; HOLO-ACP-SYNTH-RXN)
   enzyme: holo-[acyl-carrier-protein] synthase, encoded by Oropetium_20150105_13909, Oropetium_20150105_22826, Oropetium_20150105_08558, Oropetium_20150105_15125

Genes (4): Oropetium_20150105_13909, Oropetium_20150105_22826, Oropetium_20150105_08558, Oropetium_20150105_15125
